L-leucine biosynthesis in Muricomes intestini

Class: Amino-acid biosynthesis. Proteins placed by automatic annotation (unreviewed entries).

Sub-pathway: L-leucine from 3-methyl-2-oxobutanoate
Step 1 of 4: 2-isopropylmalate synthase (EC 2.3.3.13). Genes: leuA (EDD59_10947, A0A4R3K803)
  3-methyl-2-oxobutanoate + acetyl-CoA + H2O = (2S)-2-isopropylmalate + CoA + H(+) [RHEA:21524]
Step 2 of 4: 3-isopropylmalate dehydratase (EC 4.2.1.33). Genes: leuD (EDD59_1077, A0A4R3K9N8), leuC (EDD59_1078, A0A4R3K9Z8)
  (2R,3S)-3-isopropylmalate = (2S)-2-isopropylmalate [RHEA:32287]
Step 3 of 4: 3-isopropylmalate dehydrogenase (EC 1.1.1.85). Genes: leuB (EDD59_101243, A0A4R3KHH9)
  (2R,3S)-3-isopropylmalate + NAD(+) = 4-methyl-2-oxopentanoate + CO2 + NADH [RHEA:32271]
Step 4 of 4: branched-chain-amino-acid transaminase (EC 2.6.1.42). Genes: EDD59_1211 (A0A4R3K2Y5)
  L-isoleucine + 2-oxoglutarate = (S)-3-methyl-2-oxopentanoate + L-glutamate [RHEA:24801]
  L-leucine + 2-oxoglutarate = 4-methyl-2-oxopentanoate + L-glutamate [RHEA:18321]
  L-valine + 2-oxoglutarate = 3-methyl-2-oxobutanoate + L-glutamate [RHEA:24813]
